CTP biosynthesis via de novo pathway in Streptosporangium album

Class: Pyrimidine metabolism. Proteins placed by automatic annotation (unreviewed entries).

Sub-pathway: UDP from UMP (UMPK route)
Step 1 of 1: UMP kinase (EC 2.7.4.22). Genes: pyrH (FHR32_004677, A0A7W7RYQ6)
  UMP + ATP = UDP + ADP [RHEA:24400]

Sub-pathway: CTP from UDP
Step 2 of 2: CTP synthase (glutamine hydrolyzing) (EC 6.3.4.2). Genes: FHR32_008030 (A0A7W7S499)
  UTP + L-glutamine + ATP + H2O = CTP + L-glutamate + ADP + phosphate + 2 H(+) [RHEA:26426]
Step 2 of 2: CTP synthase (glutamine hydrolyzing) (EC 6.3.4.2). Genes: pyrG (FHR32_005951, A0A7W7S0C4)
  UTP + L-glutamine + ATP + H2O = CTP + L-glutamate + ADP + phosphate + 2 H(+) [RHEA:26426]
  UTP + NH4(+) + ATP = CTP + ADP + phosphate + 2 H(+) [RHEA:16597]
  L-glutamine + H2O = L-glutamate + NH4(+) [RHEA:15889]
